Organism: Solanum lycopersicum
Source: MapMan bin assignment (MapMan store resource 539)

Genes assigned to this bin (1):
- LOC101267465 (protein IN CHLOROPLAST ATPASE BIOGENESIS, chloroplastic)

MapMan bin: Cell division > cell cycle organisation > cell cycle control > CYCLIN regulatory protein activities > regulatory protein (CYL1)
Identifier: 13.2.1.1.10
Parent bin: Cell division > cell cycle organisation > cell cycle control > CYCLIN regulatory protein activities
